# Protein export - Daphnia carinata
KEGG pathway dcar03060
Organism: Daphnia carinata (Eukaryotes > Animals > other Arthropods > Crustaceans)
Genes are placed on KEGG's reference pathway by orthology. The organism may not use every step.
Only part of this genome's gene assignments is listed here.
Class: Genetic Information Processing > Folding, sorting and degradation

## Genes
130699954: arsenite/tail-anchored protein-transporting ATPase [K01551; EC 7.3.2.7, 7.3.-.-]
Sec61beta (130703433): protein transport protein SEC61 subunit beta [K09481]
Hsc70-3 (130692584): endoplasmic reticulum chaperone BiP [K09490; EC 5.6.1.10]
Sec63 (130702082): translocation protein SEC63 [K09540]
Sec61alpha (130688675): protein transport protein SEC61 subunit alpha [K10956]
SrpRalpha (130685522): signal recognition particle receptor subunit alpha [K13431]
130691015: ubiquitin-like protein 4 [K23388]
